Biotin metabolism - Trichoderma asperellum
KEGG pathway tasp00780
Organism: Trichoderma asperellum (Eukaryotes > Fungi > Ascomycetes > Sordariomycetes)
Projected from a reference pathway through KEGG orthologs, so not all of it need apply to this organism.
Class: Metabolism > Metabolism of cofactors and vitamins

[Biotin biosynthesis, pimeloyl-ACP/CoA => biotin (module M00123, partly present)]
Step 1: Pimeloyl-[acyl-carrier protein] => 8-Amino-7-oxononanoate. Pimeloyl-[acyl-carrier protein] + L-Alanine <=> 8-Amino-7-oxononanoate + Acyl-carrier protein + CO2 (R10124, EC 2.3.1.47). Catalysed by 8-amino-7-oxononanoate synthase: TrAFT101_008182 (36608163), TrAFT101_010871 (36609293).
Step 2: New starting compound: Pimeloyl-CoA => 8-Amino-7-oxononanoate. Pimeloyl-CoA + L-Alanine <=> 8-Amino-7-oxononanoate + CoA + CO2 (R03210, EC 2.3.1.47). Catalysed by 8-amino-7-oxononanoate synthase: TrAFT101_008182, TrAFT101_010871.
Step 3: 8-Amino-7-oxononanoate => 7,8-Diaminononanoate. Reaction R03231. No gene is listed for this step.
Step 4: 7,8-Diaminononanoate => Dethiobiotin. Reaction R03182. No gene is listed for this step.
Step 5: Dethiobiotin => Biotin. Dethiobiotin + Sulfur donor + 2 S-Adenosyl-L-methionine + 2 e- + 2 H+ <=> Biotin + 2 L-Methionine + 2 5'-Deoxyadenosine (R01078, EC 2.8.1.6). Catalysed by biotin synthase: BIO2 (36609376).

[Further reactions]
* Malonyl-[acp] methyl ester => 3-Ketoglutaryl-[acp] methyl ester. Malonyl-[acp] methyl ester + Malonyl-[acyl-carrier protein] <=> 3-Ketoglutaryl-[acp] methyl ester + CO2 + Acyl-carrier protein (R10115, EC 2.3.1.179). Catalysed by 3-oxoacyl-[acyl-carrier-protein] synthase II: TrAFT101_004110 (36607318).
* 3-Ketoglutaryl-[acp] methyl ester => 3-Hydroxyglutaryl-[acp] methyl ester. 3-Ketoglutaryl-[acp] methyl ester + NADPH + H+ <=> 3-Hydroxyglutaryl-[acp] methyl ester + NADP+ (R10116, EC 1.1.1.100). Catalysed by 3-oxoacyl-[acyl-carrier protein] reductase: TrAFT101_011249 (36610487), TrAFT101_009488 (36614864), TrAFT101_007963 (36615163), TrAFT101_002221 (36617993), TrAFT101_011389 (90967279).
* Glutaryl-[acp] methyl ester => 3-Ketopimeloyl-[acp] methyl ester. Glutaryl-[acp] methyl ester + Malonyl-[acyl-carrier protein] <=> 3-Ketopimeloyl-[acp] methyl ester + CO2 + Acyl-carrier protein (R10119, EC 2.3.1.179). Catalysed by 3-oxoacyl-[acyl-carrier-protein] synthase II: TrAFT101_004110.
* 3-Ketopimeloyl-[acp] methyl ester => 3-Hydroxypimeloyl-[acp] methyl ester. 3-Ketopimeloyl-[acp] methyl ester + NADPH + H+ <=> 3-Hydroxypimeloyl-[acp] methyl ester + NADP+ (R10120, EC 1.1.1.100). Catalysed by 3-oxoacyl-[acyl-carrier protein] reductase: TrAFT101_011249, TrAFT101_009488, TrAFT101_007963, TrAFT101_002221, TrAFT101_011389.
* Biotin => Biotinyl-5'-AMP. ATP + Biotin <=> Diphosphate + Biotinyl-5'-AMP (R01074, EC 6.3.4.10, 6.3.4.11, 6.3.4.15, 6.3.4.9). Catalysed by biotin---protein ligase: TrAFT101_002933 (36607621).
* Biotinyl-5'-AMP => Holo-[carboxylase]. Biotinyl-5'-AMP + Apo-[carboxylase] <=> AMP + Holo-[carboxylase] (R05145, EC 6.3.4.10, 6.3.4.11, 6.3.4.15, 6.3.4.9). Catalysed by biotin---protein ligase: TrAFT101_002933.
